Biosynthesis of unsaturated fatty acids - Simkania negevensis
KEGG pathway sng01040
Organism: Simkania negevensis (Prokaryotes > Bacteria > Chlamydiota > Simkania)
Derived from the reference map by orthology, which does not show that the pathway is active here.
Class: Metabolism > Lipid metabolism

[Reactions]
- Stearoyl-CoA => Oleoyl-CoA. Stearoyl-CoA + 2 Ferrocytochrome b5 + Oxygen + 2 H+ <=> Oleoyl-CoA + 2 Ferricytochrome b5 + 2 H2O (R02222, EC 1.14.19.1). Catalysed by stearoyl-CoA desaturase (Delta-9 desaturase): SNE_A08280.
- Palmitoyl-CoA => Palmitoleoyl-CoA. Palmitoyl-CoA + 2 Ferrocytochrome b5 + Oxygen + 2 H+ <=> Palmitoleoyl-CoA + 2 Ferricytochrome b5 + 2 H2O (R12173, EC 1.14.19.1). Catalysed by stearoyl-CoA desaturase (Delta-9 desaturase): SNE_A08280.
